# Lipid metabolism > glycerolipid biosynthesis > diacylglycerol > phosphatidate phosphatase (LPP-epsilon)

Organism: Vaccinium macrocarpon
Source: MapMan bin assignment (PLAZA 5.0)

Genes assigned to this bin (2):
- vmacro17810
- vmacro19036

Identifier: 5.2.2.4
Parent bin: Lipid metabolism > glycerolipid biosynthesis > diacylglycerol
